Photosynthesis > photophosphorylation > chlororespiration > NADH dehydrogenase-like (NDH) complex > assembly and maintenance > assembly factor (CRR9)
Eucalyptus grandis, MapMan bin assignment (PLAZA 5.0)

Identifier: 1.1.8.1.6.10
Parent bin: Photosynthesis > photophosphorylation > chlororespiration > NADH dehydrogenase-like (NDH) complex > assembly and maintenance

Genes assigned to this bin (1):
- LOC104452696 (uncharacterized LOC104452696)
